# Hippo signaling pathway - fly - Bactrocera oleae (olive fruit fly)
KEGG pathway bod04391
Organism: Bactrocera oleae (olive fruit fly) (Eukaryotes > Animals > Insects > Diptera)
Genes are placed on KEGG's reference pathway by orthology. The organism may not use every step.
Class: Environmental Information Processing > Signal transduction

Hippo signaling is an evolutionarily conserved signaling pathway that controls organ size during development from flies to humans. The core of the drosophila pathway is a kinase cascade consisting of four proteins including Hippo, Salvador, Warts and Mats. Upon activation by stimuli such as high cell density in cell culture, the Hippo pathway kinase cascade phosphorylates and inhibits the transcriptional co-activator Yorkie, thereby promoting cell apoptosis and restricting organ size overgrowth. When the Hippo pathway is inactivated, Yorkie translocates into the nucleus to bind to transcriptional factors to promote cell growth and proliferation.

## Interactions and regulation (reference wiring, genes placed by orthology)
* Key: -> activation, -| inhibition, => induced expression, =| repressed expression, --- binding, -+- dissociation, ..> indirect effect, -/- lost interaction, ... state change.
* fj -| ds
* ds --- ft
* ft -| dachs (indirect effect)
* dco -> ft (phosphorylation)
* l(2)gl -| aPKC
* Gug --- ft
* app -> dachs (indirect effect)
* fj -> ft

## Genes
* fj (106621505): extracellular serine/threonine protein kinase four-jointed [K16674]
* ds (106622455): protein dachsous [K16507]
* ft (106625486): cadherin-related tumor suppressor [K16669]
* dco (106618412): discs overgrown protein kinase [K08960; EC 2.7.11.1]
* Gug (106624593): arginine-glutamic acid dipeptide repeats protein isoform X2 [K05628]
* app (106617603): palmitoyltransferase app isoform X1 [K16675; EC 2.3.1.225]
* dachs (138855637): uncharacterized protein dachs isoform X1 [K16677]
* l(2)gl (106618016): lethal(2) giant larvae protein [K06094]
* aPKC (106626868): protein kinase [K06069; EC 2.7.11.13]
